EMBL GEMs Rhizobium oryzae B4P: Exchange and demand reactions
Organism: Rhizobium oryzae B4P
183 reactions.

Boundary reactions, extracellular space, both ways: D-Glucose; H2O; 2',3'-Cyclic AMP; 2',3'-Cyclic CMP; 2',3'-Cyclic GMP; 2',3'-Cyclic UMP; H+; 3,4-Dihydroxy-trans-cinnamate; L-Leucine; 3'-AMP; 3'-cmp; 3'-GMP; 3 Hydroxyphenylacetic acid; 3-Methylbutanoic acid; 3-Oxoadipate; 3'-UMP; L-Alanine; Chloride; Dextrin; Acetoacetate; Acetaldehyde; Acetate; Choline; N-Acetylneuraminate; Phosphate; Adenosine; Ammonium; Agmatine; 2-Oxoglutarate; L-Malate; L-Asparagine; D-Alanine; L-Glutamine; Glycine; L-Threonine; L-Arginine; Cys-Gly; Maltose; Maltotriose; D Arabinose; Fe3+; L-Lysine; Ornithine; L-Aspartate; Arsenite; Arsenate; Potassium; L-Proline; Methanol; Butanol; Butanesulfonate; Butanesulfonate; Butyrate (n-C4:0); Benzyl alcohol; Benzoate; Calcium; Choline sulfate; Citrate; Magnesium; Mn2+; Co2+; Zinc; Succinate; Formate; Oxalate; CO2; Cu2+; O2; L-Glutamate; Cytidine; Decanoate (n-C10:0); Deoxyribose; 1-deoxy-D-xylulose; Phosphoethanolamine KDO(2)-lipid (A); D-Galacturonate; Ethanolamine; Ethanesulfonate; Ethanesulfonate; Ethanol; H2; Fe2+; Enterochelin; Fe-enterobactin; Ferulate; Folate; D-Fructose; Fructoselysine; Fumarate; Sn-Glycero-3-phosphocholine; Sn-Glycero-3-phospho-1-inositol; Glycerophosphoserine; D-Galactose; D-Galactonate; D Galactarate; D-Galactarate; Reduced glutathione; D-Gluconate; D-Glucarate; D-Glucuronate; Glycerol 3-phosphate; Glycine betaine; Glycerol 2-phosphate; Glycerol; Guanosine; Guanine; Hydrogen sulfide; Hexanesulfonate; L-Histidine; 4-Hydroxyphenylacetate; Hypoxanthine; Taurine; Isobutyrate; L-Isoleucine; Myo-Inositol; Isethionic acid; Isethionate; KDO(2)-lipid IV(A); Lactose; Laminaribiose; D-Malate; Maltoheptaose; Maltotetraose; D-Mannose 1-phosphate; Mannotetraose; Two linked disacharide pentapeptide murein units (uncrosslinked, middle of chain); Two disacharide linked murein units, pentapeptide crosslinked tetrapeptide (A2pm->D-ala) (middle of chain); Three disacharide linked murein units (pentapeptide crosslinked tetrapeptide (A2pm->D-ala) tetrapeptide corsslinked tetrapeptide (A2pm->D-ala)) (middle of chain); Two disacharide linked murein units, tetrapeptide corsslinked tetrapeptide (A2pm->D-ala) (middle of chain); Three disacharide linked murein units (tetrapeptide crosslinked tetrapeptide (A2pm->D-ala) & tetrapeptide corsslinked tetrapeptide (A2pm->D-ala)) (middle of chain); Two linked disacharide pentapeptide and tetrapeptide murein units (uncrosslinked, middle of chain); Two linked disacharide tetrapeptide murein units (uncrosslinked, middle of chain); Two linked disacharide tetrapeptide and tripeptide murein units (uncrosslinked, middle of chain); Two linked disacharide pentapeptide and tripeptide murein units (uncrosslinked, middle of chain); Melibiose; L-Methionine; Molybdate; Methanesulfonate; Nitrite; Nitrate; Uridine; Oxaloacetate; Undecaprenyl diphosphate galactose-rhamnose-mannose-abequose-acetyl; Octanoate (n-C8:0); Orotate; Phthiocerol dimycocerosate A (Mtb); Propionate (n-C3:0); Phenylpropanoate; L-Prolinylglycine; Putrescine; Pyruvate.
Boundary reactions, extracellular space, both ways: Sulfate; L-Valine; Raffinose; Ribitol; Spermidine; D-Ribose; L-Rhamnose; Salmochelin-S4-Fe-III; Salmochelin-S4; D-Sorbitol; Shikimate; Sulfite; Sulfur; Sucrose; Sulfoacetate; Sulfoacetate; Trans 4 Hydroxycinnamate; Thiamin; Toluene; Trehalose; Thiosulfate; Vanillate; Xylan (4 backbone units, 1 glcur side chain); D-Xylose; L-Xylulose.
Boundary reactions, cytosol, leaves the system: 2-Octaprenyl-6-hydroxyphenol; 4-Hydroxy-benzyl alcohol; 5'-deoxyribose; Aminoacetaldehyde; Heme O; Lipoate (protein bound); Molybdate; Siroheme.